Protein modification > phosphorylation > protein serine/threonine phosphatase superfamily > PPP Fe-Zn-dependent phosphatase families > PP5-class phosphatase
Glycine max, MapMan bin assignment (PLAZA 5.0)

Identifier: 18.4.25.1.4
Parent bin: Protein modification > phosphorylation > protein serine/threonine phosphatase superfamily > PPP Fe-Zn-dependent phosphatase families

Genes assigned to this bin (2):
- LOC100806083 (serine/threonine-protein phosphatase 5)
- LOC100820099 (serine/threonine-protein phosphatase 5)
